Organism: Tetradesmus obliquus. Proteins placed by automatic annotation (unreviewed entries).

Member: UDP-glucose 4-epimerase (EC 5.1.3.2). Genes: BQ4739_LOCUS14411 (A0A383W948)
  UDP-alpha-D-glucose = UDP-alpha-D-galactose [RHEA:22168]

Pathway: galactose metabolism (carbohydrate metabolism) in Tetradesmus obliquus.
